L-leucine biosynthesis in Salinicoccus kekensis

Class: Amino-acid biosynthesis. Proteins placed by automatic annotation (unreviewed entries).

Sub-pathway: L-leucine from 3-methyl-2-oxobutanoate
Step 1 of 4: 2-isopropylmalate synthase (EC 2.3.3.13). Genes: leuA (SAMN05878391_0130, A0A285U7J5)
  3-methyl-2-oxobutanoate + acetyl-CoA + H2O = (2S)-2-isopropylmalate + CoA + H(+) [RHEA:21524]
Step 2 of 4: 3-isopropylmalate dehydratase (EC 4.2.1.33). Genes: leuD (SAMN05878391_0133, A0A285U7J0), leuC (SAMN05878391_0132, A0A285U930)
  (2R,3S)-3-isopropylmalate = (2S)-2-isopropylmalate [RHEA:32287]
Step 3 of 4: 3-isopropylmalate dehydrogenase (EC 1.1.1.85). Genes: leuB (SAMN05878391_0131, A0A285UBF7)
  (2R,3S)-3-isopropylmalate + NAD(+) = 4-methyl-2-oxopentanoate + CO2 + NADH [RHEA:32271]
Step 4 of 4: branched-chain-amino-acid transaminase (EC 2.6.1.42). Genes: SAMN05878391_1785 (A0A285ULY3)
  L-leucine + 2-oxoglutarate = 4-methyl-2-oxopentanoate + L-glutamate [RHEA:18321]
  L-isoleucine + 2-oxoglutarate = (S)-3-methyl-2-oxopentanoate + L-glutamate [RHEA:24801]
  L-valine + 2-oxoglutarate = 3-methyl-2-oxobutanoate + L-glutamate [RHEA:24813]
